UMP biosynthesis via de novo pathway in Novibacillus thermophilus

Class: Pyrimidine metabolism. Proteins placed by automatic annotation (unreviewed entries).

Sub-pathway: (S)-dihydroorotate from bicarbonate
Step 1 of 3: carbamoyl-phosphate synthase (glutamine-hydrolyzing) (EC 6.3.5.5); glutaminase (EC 3.5.1.2). Genes: carA (B0W44_06805, A0A1U9K6A4), carA (B0W44_16295, A0A1U9KC63)
  hydrogencarbonate + L-glutamine + 2 ATP + H2O = carbamoyl phosphate + L-glutamate + 2 ADP + phosphate + 2 H(+) [RHEA:18633]
  L-glutamine + H2O = L-glutamate + NH4(+) [RHEA:15889]
Step 1 of 3: carbamoyl-phosphate synthase (glutamine-hydrolyzing) (EC 6.3.5.5); carbamoyl-phosphate synthase (ammonia) (EC 6.3.4.16). Genes: carB (B0W44_16290, A0A1U9KAL3)
  hydrogencarbonate + L-glutamine + 2 ATP + H2O = carbamoyl phosphate + L-glutamate + 2 ADP + phosphate + 2 H(+) [RHEA:18633]
  hydrogencarbonate + NH4(+) + 2 ATP = carbamoyl phosphate + 2 ADP + phosphate + 2 H(+) [RHEA:18029]
Step 2 of 3: aspartate carbamoyltransferase (EC 2.1.3.2). Genes: pyrB (B0W44_06795, A0A1U9K684)
  carbamoyl phosphate + L-aspartate = N-carbamoyl-L-aspartate + phosphate + H(+) [RHEA:20013]
Step 3 of 3: dihydroorotase (EC 3.5.2.3). Genes: pyrC (B0W44_06800, A0A1U9K644)
  (S)-dihydroorotate + H2O = N-carbamoyl-L-aspartate + H(+) [RHEA:24296]

Sub-pathway: UMP from orotate
Step 1 of 2: orotate phosphoribosyltransferase (EC 2.4.2.10). Genes: pyrE (B0W44_06830, A0A1U9K692)
  orotidine 5'-phosphate + diphosphate = orotate + 5-phospho-alpha-D-ribose 1-diphosphate [RHEA:10380]
Step 2 of 2: orotidine-5'-phosphate decarboxylase (EC 4.1.1.23). Genes: pyrF (B0W44_06825, A0A1U9K679)
  orotidine 5'-phosphate + H(+) = UMP + CO2 [RHEA:11596]
